Organism: Frankia canadensis. Proteins placed by automatic annotation (unreviewed entries).

Sub-pathway: pyridoxal 5'-phosphate from pyridoxine 5'-phosphate
Step 1 of 1: pyridoxal 5'-phosphate synthase (EC 1.4.3.5). Genes: pdxH (FRACA_2170001, A0A2I2KQU1)
  pyridoxine 5'-phosphate + O2 = pyridoxal 5'-phosphate + H2O2 [RHEA:15149]
  pyridoxamine 5'-phosphate + O2 + H2O = pyridoxal 5'-phosphate + H2O2 + NH4(+) [RHEA:15817]

Pathway: pyridoxal 5'-phosphate salvage (cofactor metabolism) in Frankia canadensis.
